Tryptophan metabolism in Neisseria sicca VK64
Subsystem of AGORA2 Neisseria sicca VK64, a genome-scale metabolic model of Neisseria sicca VK64, version 2.01. It holds 7 reactions and 6 genes.
Reactions are grouped by the subsystem they have in other AGORA2 strains.

- chorismate + L-glutamine => anthranilate + L-glutamate + H+ + Pyruvate in the cytoplasm. anthranilate synthase (EC 4.1.3.27), encoded by HMPREF1051_RS08500 and HMPREF1051_RS10300. MetaNetX MNXR32743.
- anthranilate + 5-Phospho-alpha-D-ribose 1-diphosphate => Diphosphate + N-(5-Phospho-D-ribosyl)anthranilate in the cytoplasm. anthranilate phosphoribosyltransferase (EC 2.4.2.18), encoded by HMPREF1051_RS08505. MetaNetX MNXR68365.
- chorismate + Ammonium => anthranilate + H2O + H+ + Pyruvate in the cytoplasm. anthranilate synthase 2 (EC 4.1.3.27), encoded by HMPREF1051_RS10300 and HMPREF1051_RS08500. MetaNetX MNXR81688.
- 1-(2-Carboxyphenylamino)-1-deoxy-D-ribulose 5-phosphate + H+ => C-(3-Indolyl)-glycerol 3-phosphate + CO2 + H2O in the cytoplasm. indole-3-glycerol-phosphate synthase (EC 4.1.1.48), encoded by HMPREF1051_RS05640. MetaNetX MNXR3091.
- C-(3-Indolyl)-glycerol 3-phosphate + L-serine => Glyceraldehyde 3-phosphate + H2O + L-tryptophan in the cytoplasm. tryptophan synthase (indoleglycerol phosphate) (EC 4.2.1.20), encoded by HMPREF1051_RS11800 and HMPREF1051_RS05860. MetaNetX MNXR7565.
- C-(3-Indolyl)-glycerol 3-phosphate <=> Glyceraldehyde 3-phosphate + Indole in the cytoplasm. (1S,2R)-1-C-(indol-3-yl)glycerol 3-phosphate (EC 4.2.1.20), encoded by HMPREF1051_RS11800 and HMPREF1051_RS05860. MetaNetX MNXR9546.
- Indole + L-serine => H2O + L-tryptophan in the cytoplasm. tryptophan synthase (indole) (EC 4.2.1.122, 4.2.1.20), encoded by HMPREF1051_RS11800 and HMPREF1051_RS05860.